Pathway: Sphingolipid metabolism - Alistipes onderdonkii subsp. vulgaris
KEGG pathway aok00600
Organism: Alistipes onderdonkii subsp. vulgaris (Prokaryotes > Bacteria > Bacteroidota > Alistipes)
Projected from a reference pathway through KEGG orthologs, so not all of it need apply to this organism.
Class: Metabolism > Lipid metabolism

## Reactions
* Digalactosylceramide => Galactosylceramide. Digalactosylceramide + H2O <=> Galactosylceramide + D-Galactose (R04019, EC 3.2.1.22). Catalysed by alpha-galactosidase: A3BBH6_11460, A3BBH6_28710.
* Glucosylceramide => N-Acylsphingosine. Glucosylceramide + H2O <=> D-Glucose + N-Acylsphingosine (R01498, EC 3.2.1.45). Catalysed by glucosylceramidase: A3BBH6_12920.
* Lactosylceramide => Glucosylceramide. Lactosylceramide + H2O <=> Glucosylceramide + D-Galactose (R03355, EC 3.2.1.23). Catalysed by beta-galactosidase: A3BBH6_12240, A3BBH6_15020, A3BBH6_20420, A3BBH6_01810, A3BBH6_03810.
* Gangliotriaosylceramide-II3 sulfate => Lactosylceramide sulfate. Gangliotriaosylceramide-II3 sulfate + H2O <=> Lactosylceramide sulfate + N-Acetyl-D-galactosamine (R12963, EC 3.2.1.52). Catalysed by hexosaminidase: A3BBH6_11470, A3BBH6_11870, A3BBH6_17820, A3BBH6_22540, A3BBH6_28020, A3BBH6_01360.
* Globoside => alpha-D-Galactosyl-(1->4)-beta-D-galactosyl-(1->4)-beta-D-glucosyl-(1<->1)-ceramide. alpha-D-Galactosyl-(1->4)-beta-D-galactosyl-(1->4)-beta-D-glucosyl-(1<->1)-ceramide + N-Acetyl-D-galactosamine <=> Globoside + H2O (R04184, EC 3.2.1.52). Catalysed by hexosaminidase: A3BBH6_11470, A3BBH6_11870, A3BBH6_17820, A3BBH6_22540, A3BBH6_28020, A3BBH6_01360.
* alpha-D-Galactosyl-(1->4)-beta-D-galactosyl-(1->4)-beta-D-glucosyl-(1<->1)-ceramide => Lactosylceramide. alpha-D-Galactosyl-(1->4)-beta-D-galactosyl-(1->4)-beta-D-glucosyl-(1<->1)-ceramide + H2O <=> D-Galactose + Lactosylceramide (R03618, EC 3.2.1.22). Catalysed by alpha-galactosidase: A3BBH6_11460, A3BBH6_28710.
* N-Acetyl-D-galactosaminyl-(N-acetylneuraminyl)-D-galactosyl-D-glucosylceramide => GM3. N-Acetyl-D-galactosaminyl-(N-acetylneuraminyl)-D-galactosyl-D-glucosylceramide + H2O <=> GM3 + N-Acetyl-D-galactosamine (R04586, EC 3.2.1.52). Catalysed by hexosaminidase: A3BBH6_11470, A3BBH6_11870, A3BBH6_17820, A3BBH6_22540, A3BBH6_28020, A3BBH6_01360.
* GA2 => Lactosylceramide. GA2 + H2O <=> Lactosylceramide + N-Acetyl-D-galactosamine (R03492, EC 3.2.1.52). Catalysed by hexosaminidase: A3BBH6_11470, A3BBH6_11870, A3BBH6_17820, A3BBH6_22540, A3BBH6_28020, A3BBH6_01360.
* D-Glucosylsphingosine => Sphingosine. D-Glucosylsphingosine + H2O <=> D-Glucose + Sphingosine (R13178, EC 3.2.1.45). Catalysed by glucosylceramidase: A3BBH6_12920.
